IMP biosynthesis via salvage pathway in Kutzneria viridogrisea DSM 43870

Class: Purine metabolism. Proteins placed by automatic annotation (unreviewed entries).

Sub-pathway: IMP from hypoxanthine
Step 1 of 1: hypoxanthine phosphoribosyltransferase (EC 2.4.2.8). Genes: KALB_360 (W5VYV1)
  IMP + diphosphate = hypoxanthine + 5-phospho-alpha-D-ribose 1-diphosphate [RHEA:17973]
  GMP + diphosphate = guanine + 5-phospho-alpha-D-ribose 1-diphosphate [RHEA:25424]
